Type II secretion/Type IV pili in Candidatus Nitrosocosmicus oleophilus MY3

Genome GCF_000802205.1 (Nitrososphaerota); 1 of 27 orthologous groups present.

- PilF, Type IV pilus assembly pilotin PilF, contains TPR repeats (COG3063): NMY3_RS05335 (WP_196817887.1, 487 aa), NMY3_RS06135 (WP_196818035.1, 171 aa), NMY3_RS08940 (WP_196815547.1, 324 aa), NMY3_RS09120 (WP_196815581.1, 704 aa)
Not found in this genome: EpsS (COG6003), FimT (COG4970), GspC (COG3031), GspD (COG1450), GspE (COG2804), GspF (COG1459), GspL (COG4972), GspM (COG3166), GspN (COG6001), GspO (COG1989), GspO (COG2165), GspS (COG6002), ComE (COG4796), PulJ (COG4795), PilO (COG3167), FimV (COG3170), PilA (COG4969), PilE (COG4968), PilJ (COG6004), PilT (COG2805), PilV (COG4967), PilW (COG4966), PilX (COG4726), PilY1 (COG3419), PilX2 (COG6006), PilY2 (COG6005)
